Organism: Chryseobacterium piscium. Proteins placed by automatic annotation (unreviewed entries).

Sub-pathway: L-glutamate from L-proline
Step 2 of 2: L-glutamate gamma-semialdehyde dehydrogenase (EC 1.2.1.88). Genes: pruA (DRF62_09025, A0A3D9BM44)
  L-glutamate 5-semialdehyde + NAD(+) + H2O = L-glutamate + NADH + 2 H(+) [RHEA:30235]

Pathway: L-proline degradation into L-glutamate (amino-acid degradation) in Chryseobacterium piscium.
